MapMan bin: RNA biosynthesis > RNA polymerase II-dependent transcription > transcription elongation > PAF1C transcription initiation and elongation complex > component VIP5/RTF1
Species: Sequoiadendron giganteum
Database: MapMan bin assignment (PLAZA 5.0)
Identifier: 15.3.5.1.3
Parent bin: RNA biosynthesis > RNA polymerase II-dependent transcription > transcription elongation > PAF1C transcription initiation and elongation complex

Genes assigned to this bin (1):
- SEGI_13209
